beta-Alanine metabolism - Nothobranchius furzeri (turquoise killifish)
KEGG pathway nfu00410
Organism: Nothobranchius furzeri (turquoise killifish) (Eukaryotes > Animals > Fishes > other Teleostei)
The steps and any description are KEGG's general ones. This genome's genes are matched to them by orthology.
Class: Metabolism > Metabolism of other amino acids

Pyrimidine degradation, uracil => beta-alanine, thymine => 3-aminoisobutanoate (module M00046, complete in this genome):
1) Uracil <=> 5,6-Dihydrouracil. 5,6-Dihydrouracil + NADP+ <=> Uracil + NADPH + H+ (R00978, EC 1.3.1.2). Catalysed by dihydropyrimidine dehydrogenase (NADP+): dpydb (107384175).
2) 5,6-Dihydrouracil <=> 3-Ureidopropionate. 5,6-Dihydrouracil + H2O <=> 3-Ureidopropionate (R02269, EC 3.5.2.2). Catalysed by dihydropyrimidinase: dpys (107378847).
3) 3-Ureidopropionate <=> beta-Alanine. 3-Ureidopropionate + H2O <=> beta-Alanine + CO2 + Ammonia (R00905, EC 3.5.1.6). Catalysed by beta-ureidopropionase: upb1 (107393488).
4) New starting compound: Thymine => (R)-5,6-Dihydrothymine. (R)-5,6-Dihydrothymine + NADP+ <=> Thymine + NADPH + H+ (R01415, EC 1.3.1.2). Catalysed by dihydropyrimidine dehydrogenase (NADP+): dpydb.
5) (R)-5,6-Dihydrothymine => (R)-3-Ureidoisobutyrate. (R)-5,6-Dihydrothymine + H2O <=> (R)-3-Ureidoisobutyrate (R03055, EC 3.5.2.2). Catalysed by dihydropyrimidinase: dpys.
6) (R)-3-Ureidoisobutyrate => (R)-3-Amino-2-methylpropanoate. (R)-3-Ureidoisobutyrate + H2O <=> (R)-3-Amino-2-methylpropanoate + CO2 + Ammonia (R04666, EC 3.5.1.6). Catalysed by beta-ureidopropionase: upb1.

Malonate semialdehyde pathway, propanoyl-CoA => acetyl-CoA (module M00013, partly present):
1) Propanoyl-CoA <=> Propenoyl-CoA. Electron-transferring flavoprotein + Propanoyl-CoA <=> Reduced electron-transferring flavoprotein + Propenoyl-CoA (R04432, EC 1.3.8.1). Catalysed by butyryl-CoA dehydrogenase: acads (107394661). Alternatively: Propanoyl-CoA + Oxygen <=> Propenoyl-CoA + Hydrogen peroxide (R12356, EC 1.3.3.6). Catalysed by acyl-CoA oxidase: acox1 (107382251), acox3 (107384495).
2) Propenoyl-CoA <=> 3-Hydroxypropionyl-CoA. 3-Hydroxypropionyl-CoA <=> Propenoyl-CoA + H2O (R03045, EC 4.2.1.17). Catalysed by enoyl-CoA hydratase: echs1 (107375617); enoyl-CoA hydratase / 3-hydroxyacyl-CoA dehydrogenase / 3,2-trans-enoyl-CoA isomerase: ehhadh (107390106); enoyl-CoA hydratase / long-chain 3-hydroxyacyl-CoA dehydrogenase: hadhab (107392010).
3) 3-Hydroxypropionyl-CoA <=> 3-Hydroxypropanoate. 3-Hydroxypropanoate + CoA <=> 3-Hydroxypropionyl-CoA + H2O (R03158, EC 3.1.2.4). Catalysed by 3-hydroxyisobutyryl-CoA hydrolase: hibch (107373713).
4) 3-Hydroxypropanoate <=> 3-Oxopropanoate. Reaction R01608. No gene is listed for this step.
5) 3-Oxopropanoate => Acetyl-CoA. 3-Oxopropanoate + CoA + NAD+ <=> Acetyl-CoA + CO2 + NADH + H+ (R00705, EC 1.2.1.18, 1.2.1.27). Catalysed by malonate-semialdehyde dehydrogenase (acetylating) / methylmalonate-semialdehyde dehydrogenase: aldh6a1 (107392379). Alternatively: 3-Oxopropanoate + CoA + NADP+ <=> Acetyl-CoA + CO2 + NADPH + H+ (R00706, EC 1.2.1.18). Catalysed by malonate-semialdehyde dehydrogenase (acetylating) / methylmalonate-semialdehyde dehydrogenase: aldh6a1.

Further reactions:
beta-Alanine <=> 3-Oxopropanoate. beta-Alanine + 2-Oxoglutarate <=> 3-Oxopropanoate + L-Glutamate (R00908, EC 2.6.1.19). Catalysed by 4-aminobutyrate aminotransferase / (S)-3-amino-2-methylpropionate transaminase: abat (107395607).
Carnosine => beta-Alanine + L-Histidine. Carnosine + H2O <=> beta-Alanine + L-Histidine (R01166, EC 3.4.13.18). Catalysed by cytosolic nonspecific dipeptidase: cndp2 (107394616).
L-Aspartate => beta-Alanine. L-Aspartate <=> beta-Alanine + CO2 (R00489, EC 4.1.1.11, 4.1.1.15). Catalysed by glutamate decarboxylase: gad2 (107383043), 107384443, gad1 (107390031); sulfinoalanine decarboxylase / aspartate 1-decarboxylase: 107372380, 107372381, csad (107390928).
Malonyl-CoA => Acetyl-CoA. Malonyl-CoA <=> Acetyl-CoA + CO2 (R00233, EC 4.1.1.9). Catalysed by malonyl-CoA decarboxylase: mlycd (107389333).
Spermine => Spermidine + 3-Aminopropanal. Spermine + Oxygen + H2O <=> Spermidine + 3-Aminopropanal + Hydrogen peroxide (R09076, EC 1.5.3.16). Catalysed by spermine oxidase: smox (107375292).
3-Aminopropanal => beta-Alanine. 3-Aminopropanal + NAD+ + H2O <=> beta-Alanine + NADH + H+ (R00904, EC 1.2.1.3, 1.2.1.5). Catalysed by aldehyde dehydrogenase (NAD+): aldh16a1 (107376196), aldh2 (107378988), 107380741, 107380742, aldh3a2b (107386903); aldehyde dehydrogenase (NAD(P)+): aldh3b1 (107391596), aldh3b4 (107393834); aldehyde dehydrogenase family 9 member A1: aldh9a1b (107384405), aldh9a1a.1 (107387362); aldehyde dehydrogenase family 7 member A1: aldh7a1 (107392683).
4-Aminobutyraldehyde => 4-Aminobutanoate. 4-Aminobutyraldehyde + NAD+ + H2O <=> 4-Aminobutanoate + NADH + H+ (R02549, EC 1.2.1.3). Catalysed by aldehyde dehydrogenase (NAD+): aldh16a1, aldh2, 107380741, 107380742, aldh3a2b; aldehyde dehydrogenase family 9 member A1: aldh9a1b, aldh9a1a.1; aldehyde dehydrogenase family 7 member A1: aldh7a1.
1,3-Diaminopropane => 3-Aminopropanal. 1,3-Diaminopropane + Oxygen + H2O <=> 3-Aminopropanal + Ammonia + Hydrogen peroxide (R03139, EC 1.4.3.21). Catalysed by primary-amine oxidase: aoc2 (107391824).

Compounds on the reference map, across all species:
Acetyl-CoA; L-Aspartate; Malonyl-CoA; beta-Alanine; Propanoyl-CoA; Uracil; L-Histidine; 3-Oxopropanoate; Spermidine; 4-Aminobutanoate; Malonate; Carnosine; 5,6-Dihydrouracil; 4-Aminobutyraldehyde; Spermine; Propynoate; Pantothenate; Propenoyl-CoA; 1,3-Diaminopropane; 3-Hydroxypropanoate; N-Acetyl-beta-alanine; beta-Alanyl-N(pi)-methyl-L-histidine; beta-Alanyl-CoA; 3-Ureidopropionate; D-4'-Phosphopantothenate; Quinolinate; beta-Alanyl-L-arginine; beta-Alanyl-L-lysine; 3-Aminopropanal; 3-Hydroxypropionyl-CoA; beta-Nitropropanoate; 3-Aminopropiononitrile

Modules complete in this genome:
Pyrimidine degradation, uracil => beta-alanine, thymine => 3-aminoisobutanoate (M00046)

Related pathways:
Fatty acid biosynthesis; Pyrimidine metabolism; Alanine, aspartate and glutamate metabolism; Arginine and proline metabolism; Propanoate metabolism; Pantothenate and CoA biosynthesis
